One subsystem of EMBL GEMs Desulfovibrio mexicanus DSM 13116, a genome-scale metabolic model of Desulfovibrio mexicanus DSM 13116: 10 reactions and 15 genes.
The model file names no subsystems; reactions are grouped by the subsystem or pathway that their identifiers have in BiGG, VMH, KEGG or MetaCyc, so a group may be only a fragment of its pathway.

1. Sulfate adenyltransferase, EC 2.7.7.4
   ATP + GTP + H2O + Sulfate -> Adenosine 5'-phosphosulfate + GDP + Phosphate + Diphosphate  (cytosol)
   Genes: WP_089271685.1

2. Adenylyl-sulfate kinase, EC 2.7.1.25
   Adenosine 5'-phosphosulfate + ATP -> ADP + H+ + 3'-Phosphoadenylyl sulfate  (cytosol)
   Genes: WP_089271821.1 or WP_089274993.1 or WP_089275374.1 or WP_089275606.1

3. Phosphoadenylyl-sulfate reductase (thioredoxin), EC 1.8.4.8
   3'-Phosphoadenylyl sulfate + Reduced thioredoxin -> 2 H+ + Adenosine 3',5'-bisphosphate + Sulfite + Oxidized thioredoxin  (cytosol)
   Genes: WP_089271035.1 or WP_089274370.1 or WP_089275357.1

4. 3',5'-bisphosphate nucleotidase, EC 3.1.3.7
   H2O + Adenosine 3',5'-bisphosphate -> AMP + Phosphate  (cytosol)
   Genes: WP_089273171.1 or WP_089274613.1

5. Cysteine synthase  Thiosulfate, EC 2.5.1.47, 2.5.1.49, 4.2.99.8
   O-Acetyl-L-serine + Reduced thioredoxin + Thiosulfate <-> Acetate + L-Cysteine + H+ + Sulfite + Oxidized thioredoxin  (cytosol)
   Genes: WP_089275445.1

6. Cysteine transaminase, EC 2.6.1.3
   2-Oxoglutarate + L-Cysteine <-> L-Glutamate + Mercaptopyruvate  (cytosol)
   Genes: WP_089275561.1

7. Serine O-acetyltransferase, EC 2.3.1.30
   Acetyl-CoA + L-Serine <-> O-Acetyl-L-serine + CoA  (cytosol)
   Genes: WP_089275444.1

8. Cysteine synthase, EC 2.5.1.65
   O-Acetyl-L-serine + Hydrogen sulfide -> Acetate + L-Cysteine + H+  (cytosol)
   Genes: WP_089272402.1 or WP_089275445.1

9. Cysteine synthase, EC 2.5.1.47, 2.5.1.65
   O-Acetyl-L-serine + Hydrogen sulfide -> Acetate + L-Cysteine  (cytosol)
   Genes: WP_089275445.1

10. O-acetyl-L-serine sulfhydrylase, EC 2.5.1.47
   O-Acetyl-L-serine + Thiosulfate -> Acetate + S-Sulfo-L-cysteine  (cytosol)
   Genes: WP_089274661.1 or WP_089275445.1

Subsystem: Cysteine Metabolism